Ubiquitin mediated proteolysis - Spironucleus salmonicida
KEGG pathway ssao04120
Organism: Spironucleus salmonicida (Eukaryotes > Protists > Metamonada > Diplomonads)
Genes are placed on KEGG's reference pathway by orthology. The organism may not use every step.
Only part of this genome's gene assignments is listed here.
Class: Genetic Information Processing > Folding, sorting and degradation

## Genes
  SS50377_22589 (94296612): ubiquitin-large subunit ribosomal protein L40e [K02927]
  SS50377_22599 (94296622): ubiquitin-large subunit ribosomal protein L40e [K02927]
  SS50377_23006 (94297029): ubiquitin-large subunit ribosomal protein L40e [K02927]
  SS50377_25137 (94299160): ubiquitin-small subunit ribosomal protein S27Ae [K02977]
  SS50377_25194 (94299217): ubiquitin-small subunit ribosomal protein S27Ae [K02977]
  SS50377_21037 (94295060): ubiquitin-activating enzyme E1 [K03178; EC 6.2.1.45]
  SS50377_20154 (94294177): anaphase-promoting complex subunit 11 [K03358]
  SS50377_21946 (94295969): anaphase-promoting complex subunit 11 [K03358]
  SS50377_22766 (94296789): ubiquitin-conjugating enzyme E2 G2 [K04555; EC 2.3.2.23]
  SS50377_20176 (94294199): ubiquitin-conjugating enzyme E2 D [K06689; EC 2.3.2.23]
  SS50377_20177 (94294200): ubiquitin-conjugating enzyme E2 D [K06689; EC 2.3.2.23]
  SS50377_20835 (94294858): ubiquitin-conjugating enzyme E2 D [K06689; EC 2.3.2.23]
  SS50377_20840 (94294863): ubiquitin-conjugating enzyme E2 D [K06689; EC 2.3.2.23]
  SS50377_25092 (94299115): ubiquitin-conjugating enzyme E2 D [K06689; EC 2.3.2.23]
  SS50377_25098 (94299121): ubiquitin-conjugating enzyme E2 D [K06689; EC 2.3.2.23]
  SS50377_28692 (94302715): ubiquitin-conjugating enzyme E2 D [K06689; EC 2.3.2.23]
  SS50377_20199 (94294222): RING finger and CHY zinc finger domain-containing protein 1 [K10144; EC 2.3.2.27]
  SS50377_21204 (94295227): RING finger and CHY zinc finger domain-containing protein 1 [K10144; EC 2.3.2.27]
  SS50377_22159 (94296182): RING finger and CHY zinc finger domain-containing protein 1 [K10144; EC 2.3.2.27]
  SS50377_22705 (94296728): RING finger and CHY zinc finger domain-containing protein 1 [K10144; EC 2.3.2.27]
  SS50377_27619 (94301642): RING finger and CHY zinc finger domain-containing protein 1 [K10144; EC 2.3.2.27]
  SS50377_28316 (94302339): RING finger and CHY zinc finger domain-containing protein 1 [K10144; EC 2.3.2.27]
  SS50377_23212 (94297235): ubiquitin-conjugating enzyme E2 A [K10573; EC 2.3.2.23]
  SS50377_26155 (94300178): ubiquitin-conjugating enzyme E2 A [K10573; EC 2.3.2.23]
  SS50377_26552 (94300575): ubiquitin-conjugating enzyme E2 A [K10573; EC 2.3.2.23]
  SS50377_21051 (94295074): ubiquitin-conjugating enzyme E2 H [K10576; EC 2.3.2.23]
  SS50377_24710 (94298733): ubiquitin-conjugating enzyme E2 I [K10577]
  SS50377_23156 (94297179): ubiquitin-conjugating enzyme E2 J1 [K10578; EC 2.3.2.23]
  SS50377_24359 (94298382): ubiquitin-conjugating enzyme E2 J1 [K10578; EC 2.3.2.23]
  SS50377_20321 (94294344): ubiquitin-conjugating enzyme E2 M [K10579; EC 2.3.2.34]
  SS50377_23642 (94297665): NEDD8-activating enzyme E1 [K10686; EC 6.2.1.64]
